MapMan bin: Amino acid metabolism > degradation
Species: Oryza brachyantha
Database: MapMan bin assignment (PLAZA 5.0)
Identifier: 4.2
Parent bin: Amino acid metabolism
Child terms with annotated genes: Amino acid metabolism > degradation > arginine (6); Amino acid metabolism > degradation > gamma-aminobutyrate (GABA) (6); Amino acid metabolism > degradation > proline (3); Amino acid metabolism > degradation > lysine (4); Amino acid metabolism > degradation > threonine (2); Amino acid metabolism > degradation > cysteine (5); Amino acid metabolism > degradation > branched-chain amino acid (24); Amino acid metabolism > degradation > aromatic amino acid (16)

Amino acid metabolism > degradation > arginine (6):
- LOC102699704 (urease)
- OB02G45570
- OB02G14760
- LOC102699928 (urease accessory protein F)
- LOC102714638 (arginase 1, mitochondrial)
- LOC102699865 (urease accessory protein G)

Amino acid metabolism > degradation > gamma-aminobutyrate (GABA) (6):
- LOC102701536 (gamma-aminobutyrate transaminase 1, mitochondrial)
- LOC102702310 (probable gamma-aminobutyrate transaminase 3, mitochondrial)
- LOC102721238 (glyoxylate/succinic semialdehyde reductase 1)
- OB01G30000
- OB02G14820
- OB04G32090

Amino acid metabolism > degradation > proline (3):
- OB10G24950
- LOC102712818 (delta-1-pyrroline-5-carboxylate dehydrogenase 12A1, mitochondrial)
- OB10G26770

Amino acid metabolism > degradation > lysine (4):
LOC102708729, LOC102714890, OB09G18250, OB10G19750

Amino acid metabolism > degradation > threonine (2):
- LOC102707764 (probable low-specificity L-threonine aldolase 1)
- LOC102713809 (threonine dehydratase 1 biosynthetic, chloroplastic)

Amino acid metabolism > degradation > cysteine (5):
- LOC102718974 (thiosulfate/3-mercaptopyruvate sulfurtransferase 2-like)
- LOC102722159 (persulfide dioxygenase ETHE1 homolog, mitochondrial)
- OB01G21880
- OB01G21900
- OB02G14340

Amino acid metabolism > degradation > branched-chain amino acid (24):
- LOC102702468 (isovaleryl-CoA dehydrogenase, mitochondrial)
- LOC102702880 (electron transfer flavoprotein-ubiquinone oxidoreductase, mitochondrial)
- LOC102707264 (dihydrolipoyl dehydrogenase, mitochondrial-like)
- LOC102707583 (branched-chain-amino-acid aminotransferase 5, chloroplastic-like)
- LOC102710422 (methylmalonate-semialdehyde dehydrogenase [acylating], mitochondrial)
- LOC102711538 (probable 3-hydroxyisobutyrate dehydrogenase, mitochondrial)
- LOC102712203 (branched-chain amino acid aminotransferase 2, chloroplastic-like)
- LOC102714411 (hydroxymethylglutaryl-CoA lyase, mitochondrial)
- LOC102715642 (probable enoyl-CoA hydratase 2, mitochondrial)
- LOC102715915 (probable enoyl-CoA hydratase 2, mitochondrial)
- LOC102720270 (3-hydroxyisobutyryl-CoA hydrolase 1-like)
- LOC102721217 (hydroxymethylglutaryl-CoA lyase, mitochondrial)
- LOC102722387 (electron transfer flavoprotein subunit alpha, mitochondrial)
- OB0044G10230
- OB01G20870
- OB01G22920
- OB01G23500
- OB03G10480
- OB03G19560
- OB04G12470
- OB08G22580
- OB10G25120
- OB12G14810
- OB12G24960

Amino acid metabolism > degradation > aromatic amino acid (16):
LOC102709875, LOC102711499, OB08G12700, LOC102714105, LOC102717663, LOC102704289, LOC102719590, LOC102717726, LOC102705484, OB12G15530, LOC102710536, LOC102721517, LOC102711628, OB08G12710, LOC102713125, LOC102703837
